Phospholipid metabolism in Leptonema illini DSM 21528

Class: Lipid metabolism. Proteins placed by automatic annotation (unreviewed entries).

Member: phosphate acyltransferase (EC 2.3.1.274). Genes: plsX (Lepil_2058, H2CFB1)
  a fatty acyl-[ACP] + phosphate = an acyl phosphate + holo-[ACP] [RHEA:42292]
